Malonyl-CoA biosynthesis in Lactococcus cremoris subsp. cremoris MG1363

Class: Lipid metabolism. Proteins placed by automatic annotation (unreviewed entries).

Sub-pathway: malonyl-CoA from acetyl-CoA
Step 1 of 1: biotin carboxylase (EC 6.3.4.14). Genes: accC (llmg_1779, A2RM24)
  N(6)-biotinyl-L-lysyl-[protein] + hydrogencarbonate + ATP = N(6)-carboxybiotinyl-L-lysyl-[protein] + ADP + phosphate + H(+) [RHEA:13501]
Step 1 of 1: acetyl-CoA carboxytransferase (EC 2.1.3.15). Genes: accA (llmg_1777, A2RM22)
  N(6)-carboxybiotinyl-L-lysyl-[protein] + acetyl-CoA = N(6)-biotinyl-L-lysyl-[protein] + malonyl-CoA [RHEA:54728]
